L-lysine biosynthesis via DAP pathway in Lichenicola cladoniae

Class: Amino-acid biosynthesis. Proteins placed by automatic annotation (unreviewed entries).

Sub-pathway: (S)-tetrahydrodipicolinate from L-aspartate
Step 1 of 4: aspartate kinase (EC 2.7.2.4). Genes: HN018_06600 (A0A6M8HN69)
  L-aspartate + ATP = 4-phospho-L-aspartate + ADP [RHEA:23776]
Step 2 of 4: aspartate-semialdehyde dehydrogenase (EC 1.2.1.11). Genes: asd (HN018_02625, A0A6M8HL70)
  L-aspartate 4-semialdehyde + phosphate + NADP(+) = 4-phospho-L-aspartate + NADPH + H(+) [RHEA:24284]
Step 3 of 4: 4-hydroxy-tetrahydrodipicolinate synthase (EC 4.3.3.7). Genes: dapA (HN018_09810, A0A6M8HPV8)
  L-aspartate 4-semialdehyde + pyruvate = (2S,4S)-4-hydroxy-2,3,4,5-tetrahydrodipicolinate + H2O + H(+) [RHEA:34171]
Step 4 of 4: 4-hydroxy-tetrahydrodipicolinate reductase (EC 1.17.1.8). Genes: dapB (HN018_00065, A0A6M8HG42)
  (S)-2,3,4,5-tetrahydrodipicolinate + NADP(+) + H2O = (2S,4S)-4-hydroxy-2,3,4,5-tetrahydrodipicolinate + NADPH + H(+) [RHEA:35331]
  (S)-2,3,4,5-tetrahydrodipicolinate + NAD(+) + H2O = (2S,4S)-4-hydroxy-2,3,4,5-tetrahydrodipicolinate + NADH + H(+) [RHEA:35323]

Sub-pathway: LL-2,6-diaminopimelate from (S)-tetrahydrodipicolinate (succinylase route)
Step 1 of 3: 2,3,4,5-tetrahydropyridine-2,6-dicarboxylate N-succinyltransferase (EC 2.3.1.117). Genes: dapD (HN018_09990, A0A6M8HPE1)
  (S)-2,3,4,5-tetrahydrodipicolinate + succinyl-CoA + H2O = (S)-2-succinylamino-6-oxoheptanedioate + CoA [RHEA:17325]
Step 3 of 3: succinyl-diaminopimelate desuccinylase (EC 3.5.1.18). Genes: dapE (HN018_09995, A0A6M8HPJ3)
  N-succinyl-(2S,6S)-2,6-diaminopimelate + H2O = (2S,6S)-2,6-diaminopimelate + succinate [RHEA:22608]

Sub-pathway: DL-2,6-diaminopimelate from LL-2,6-diaminopimelate
Step 1 of 1: diaminopimelate epimerase (EC 5.1.1.7). Genes: dapF (HN018_15160, A0A6M8HSM8)
  (2S,6S)-2,6-diaminopimelate = meso-2,6-diaminopimelate [RHEA:15393]

Sub-pathway: L-lysine from DL-2,6-diaminopimelate
Step 1 of 1: diaminopimelate decarboxylase (EC 4.1.1.20). Genes: lysA (HN018_14245, A0A6M8HRE4)
  meso-2,6-diaminopimelate + H(+) = L-lysine + CO2 [RHEA:15101]
